Organism: Macrococcoides goetzii. Proteins placed by automatic annotation (unreviewed entries).

Sub-pathway: FMN from riboflavin (ATP route)
Step 1 of 1: riboflavin kinase (EC 2.7.1.26); FAD synthase (EC 2.7.7.2). Genes: BFS35_003680 (A0A2G5NTJ8)
  riboflavin + ATP = FMN + ADP + H(+) [RHEA:14357]
  FMN + ATP + H(+) = FAD + diphosphate [RHEA:17237]

Pathway: FMN biosynthesis (cofactor biosynthesis) in Macrococcoides goetzii.
